Organism: Calamus simplicifolius
Source: MapMan bin assignment (PLAZA 5.0)

U11 small nuclear ribonucleoprotein particle (3):
CALSI_Maker00004518 CALSI_Maker00036882 CALSI_Maker00046687

Small nuclear ribonucleoprotein particle (4):
CALSI_Maker00001625 CALSI_Maker00032671 CALSI_Maker00045786 CALSI_Maker00044468

Factor (1):
CALSI_Maker00028143

Factor (1):
CALSI_Maker00035095

MapMan bin: RNA processing > pre-mRNA splicing > U12-type-intron-specific minor spliceosome
Identifier: 16.2.4
Parent bin: RNA processing > pre-mRNA splicing
Child terms with annotated genes: RNA processing > pre-mRNA splicing > U12-type-intron-specific minor spliceosome > U11 small nuclear ribonucleoprotein particle (snRNP) (3); RNA processing > pre-mRNA splicing > U12-type-intron-specific minor spliceosome > U11/U12 small nuclear ribonucleoprotein particle (snRNP) (4); RNA processing > pre-mRNA splicing > U12-type-intron-specific minor spliceosome > splicing factor (RGH3) (1); RNA processing > pre-mRNA splicing > U12-type-intron-specific minor spliceosome > splicing factor (RBM48) (1)
